One subsystem of AGORA2 Barnesiella intestinihominis ERR2221140, a genome-scale metabolic model of Barnesiella intestinihominis ERR2221140, version 2.01: 9 reactions and 6 genes.

1. DCMP Deaminase, EC 3.5.4.12
   dCMP + H2O + H+ <=> dUMP + Ammonium  (cytosol)
   Genes: ERR2221140.contigs.RAST.CDS.1647
   Rhea 22927; KEGG R01663; MetaNetX MNXR97185

2. 5-Nucleotidase (dUMP), EC 3.1.3.5, 3.1.3.89
   dUMP + H2O => Deoxyuridine + phosphate  (cytosol)
   Genes: (ERR2221140.contigs.RAST.CDS.2390 or ERR2221140.contigs.RAST.CDS.2391) or ERR2221140.contigs.RAST.CDS.2442
   Rhea 29358; KEGG R02102; MetaNetX MNXR102028

3. DUTP Diphosphatase, EC 3.6.1.-, 3.6.1.23, 3.6.1.9
   dUTP + H2O => dUMP + H+ + Diphosphate  (cytosol)
   Genes: ERR2221140.contigs.RAST.CDS.404
   Rhea 10251; KEGG R02100; MetaNetX MNXR97822

4. 5-Nucleotidase (UMP), EC 3.1.3.5
   H2O + UMP => phosphate + Uridine  (cytosol)
   Genes: ERR2221140.contigs.RAST.CDS.2390 or ERR2221140.contigs.RAST.CDS.2391
   Rhea 29362; KEGG R00963; MetaNetX MNXR102032

5. 5-Nucleotidase (dCMP), EC 3.1.3.5, 3.1.3.89
   dCMP + H2O => Deoxycytidine + phosphate  (cytosol)
   Genes: ERR2221140.contigs.RAST.CDS.2391 or ERR2221140.contigs.RAST.CDS.2390
   Rhea 29366; KEGG R01664; MetaNetX MNXR102033

6. Deoxycytidine Deaminase, EC 3.5.4.5
   Deoxycytidine + H2O + H+ => Deoxyuridine + Ammonium  (cytosol)
   Genes: ERR2221140.contigs.RAST.CDS.1961
   Rhea 13436; KEGG R02485; MetaNetX MNXR97207

7. 5-Nucleotidase (CMP), EC 3.1.3.5, 3.1.3.91
   CMP + H2O => Cytidine + phosphate  (cytosol)
   Genes: ERR2221140.contigs.RAST.CDS.2391 or ERR2221140.contigs.RAST.CDS.2390
   Rhea 29370; KEGG R00511; MetaNetX MNXR102034

8. Cytidine Deaminase, EC 3.5.4.5
   Cytidine + H2O + H+ => Ammonium + Uridine  (cytosol)
   Genes: ERR2221140.contigs.RAST.CDS.1961
   Rhea 16072; KEGG R01878; MetaNetX MNXR97039

9. 5-Nucleotidase (dTMP), EC 3.1.3.35, 3.1.3.5, 3.1.3.89
   dTMP + H2O => phosphate + Thymidine  (cytosol)
   Genes: ERR2221140.contigs.RAST.CDS.2390 or ERR2221140.contigs.RAST.CDS.2391
   Rhea 11083; KEGG R01569; MetaNetX MNXR102035

Subsystem: Pyrimidine catabolism